MapMan bin: Protein biosynthesis > organelle machinery > plastidial ribosome > small ribosomal subunit proteome > component psRPS4
Species: Solanum lycopersicum
Database: MapMan bin assignment (PLAZA 5.0)
Identifier: 17.7.2.2.4
Parent bin: Protein biosynthesis > organelle machinery > plastidial ribosome > small ribosomal subunit proteome

Genes assigned to this bin (5):
- Solyc00g500060.1
- Solyc00g500143.1
- Solyc00g500212.1
- Solyc09g015310.3
- Solyc09g015330.2
